Organism: Saccharum spontaneum
Source: MapMan bin assignment (PLAZA 5.0)

Genes assigned to this bin (16):
Sspon.02G0009750-1A, Sspon.06G0022140-2C, Sspon.02G0016510-2B, Sspon.06G0022140-1T, Sspon.01G0009790-4D, Sspon.01G0009790-3C, Sspon.01G0009790-2B, Sspon.02G0016510-1A, Sspon.02G0055460-1D, Sspon.06G0022140-3D, Sspon.06G0022140-1B, Sspon.01G0009790-1A, Sspon.02G0009750-2B, Sspon.02G0016510-4D, Sspon.02G0009750-3C, Sspon.02G0016510-3C

MapMan bin: Carbohydrate metabolism > nucleotide sugar biosynthesis > UDP-D-glucose 4-epimerase
Identifier: 3.13.8
Parent bin: Carbohydrate metabolism > nucleotide sugar biosynthesis
